Path2Models BMID000000141346: Methane metabolism
Organism: Oryza sativa subsp. japonica
20 reactions and 138 genes.
The model assigns no subsystems; reactions are grouped by the KEGG pathway of their KEGG reaction, so a group may be only a fragment of its pathway. Arrows are two-way because the pipeline did not curate directions.

- D-fructofuranose 1,6-bisphosphate(4-) <=> D-glyceraldehyde 3-phosphate + glycerone phosphate in the intracellular. D-fructose-1,6-bisphosphate D-glyceraldehyde-3-phosphate-lyase (glycerone-phosphate-forming) (EC 4.1.2.13), encoded by LOC4325027 or LOC4326074 or FBA1 or LOC4341496 or LOC4344545 or LOC4349897. KEGG R01068, R01070.
- H(+) + D-fructofuranose 1,6-bisphosphate(4-) + ADP <=> ATP + beta-D-fructofuranose 6-phosphate(2-) in the intracellular. ATP:D-fructose-6-phosphate 1-phosphotransferase (EC 2.7.1.11), encoded by LOC4327301 or LOC4336113 or LOC4339369 or LOC4345675 or LOC4347060 or LOC4347383 or LOC4348582 or LOC4325071 or LOC4332364 or LOC4338912 or LOC4341770. KEGG R00756, R04779.
- H2O + D-fructofuranose 1,6-bisphosphate(4-) <=> beta-D-fructofuranose 6-phosphate(2-) + phosphate in the intracellular. D-Fructose-1,6-bisphosphate 1-phosphohydrolase (EC 3.1.3.11), encoded by LOC4325071 or LOC4332364 or LOC4338912 or LOC4341770 or LOC4327301 or LOC4336113 or LOC4339369 or LOC4345675 or LOC4347060 or LOC4347383 or LOC4348582. KEGG R00762, R04780.
- diphosphate(3-) + AMP + acetyl-CoA(4-) <=> CoA + acetate + ATP in the intracellular. Acetate:CoA ligase (AMP-forming) (EC 6.2.1.1), encoded by LOC4329518 or LOC4335745. KEGG R00235.
- H2O + O-phospho-L-serine <=> L-serine + phosphate in the intracellular. O-phospho-L-serine phosphohydrolase (EC 3.1.3.2, 3.1.3.26, 3.1.3.3, 3.1.3.8), encoded by LOC4350964 or LOC4352281. KEGG R00582.
- L-serine + glyoxylate <=> glycine + 3-hydroxypyruvate in the intracellular. L-Serine:glyoxylate aminotransferase (EC 2.6.1.45), encoded by LOC4345962 or LOC4324773 or LOC4334048 or LOC4338868 or LOC4350456 or LOC4352058. KEGG R00588.
- (6R)-5,10-methylenetetrahydrofolate + H2O + glycine <=> L-serine + (6S)-5,6,7,8-tetrahydrofolate in the intracellular. 5,10-Methylenetetrahydrofolate:glycine hydroxymethyltransferase (EC 2.1.2.1), encoded by LOC4324773 or LOC4334048 or LOC4338868 or LOC4350456 or LOC4352058 or LOC4337051. KEGG R00945.
- H(+) + NADH(2-) + 3-hydroxypyruvate <=> D-glycerate + NAD(+) in the intracellular. D-Glycerate:NAD+ 2-oxidoreductase (EC 1.1.1.26, 1.1.1.29, 1.1.1.79, 1.1.1.81), encoded by LOC4327189 or LOC4327981. KEGG R01388.
- H(+) + NADH(2-) + oxaloacetate <=> NAD(+) + (S)-malate in the intracellular. (S)-malate:NAD+ oxidoreductase (EC 1.1.1.299, 1.1.1.37, 1.1.1.38), encoded by LOC4326249 or LOC4327423 or LOC4334274 or LOC4336595 or LOC4339682 or LOC4343993 or LOC4345657 or LOC4348905 or LOC4352871. KEGG R00342.
- H(+) + NADH(2-) + 3-phospho-hydroxypyruvate <=> 3-phospho-D-glycerate + NAD(+) in the intracellular. 3-Phospho-D-glycerate:NAD+ 2-oxidoreductase (EC 1.1.1.95), encoded by LOC4337230 or LOC4341713. KEGG R01513.
- 3-phospho-D-glycerate <=> 2-phospho-D-glycerate in the intracellular. 2-Phospho-D-glycerate 2,3-phosphomutase (EC 5.4.2.1, 5.4.2.4), encoded by LOC4327493 or LOC4330747 or LOC4332728 or LOC4339133 or LOC4349723 or LOC4349782 or LOC9270925. KEGG R01518.
- H2O + phosphoenolpyruvate <=> 2-phospho-D-glycerate in the intracellular. 2-phospho-D-glycerate hydro-lyase (phosphoenolpyruvate-forming) (EC 4.2.1.11), encoded by LOC4332253 or LOC4332356 or LOC4340042 or LOC4346906 or LOC4348176. KEGG R00658.
- formate + NAD(+) <=> NADH(2-) + CO(2) in the intracellular. Formate:NAD+ oxidoreductase (EC 1.2.1.2), encoded by LOC4341069 or LOC4341070. KEGG R00519.
- H(+) + oxaloacetate + phosphate <=> CO(2) + H2O + phosphoenolpyruvate in the intracellular. phosphate:oxaloacetate carboxy-lyase (adding phosphate;phosphoenolpyruvate-forming) (EC 4.1.1.31), encoded by LOC4325309 or LOC4325531 or LOC4326138 or LOC4328859 or LOC4345387 or LOC4346699 or LOC4332293 or LOC4348268. KEGG R00345.
- H(+) + CO(2) + reduced ferredoxin + acetyl-CoA(4-) <=> CoA + oxidized ferredoxin + pyruvate in the intracellular. pyruvate:ferredoxin 2-oxidoreductase (CoA-acetylating) (EC 1.2.7.-, 1.2.7.1), encoded by LOC4326849 or LOC4326980 or LOC4328010 or LOC4330673 or LOC4333564 or LOC4334968 or LOC4337862 or LOC4339859 or LOC4340640 or LOC4341113 or LOC4343003 or LOC4346159 or LOC4347531 or LOC4351678 or LOC4352803. KEGG R01196.
- H2O + pyruvate + ATP <=> 2 H(+) + AMP + phosphoenolpyruvate + phosphate in the intracellular. ATP:pyruvate,water phosphotransferase (EC 2.7.9.2), encoded by LOC4324263 or LOC4327173 or LOC4333694 or LOC4337406 or LOC4342564 or LOC4349454 or LOC4349774 or LOC4351493. KEGG R00199.
- H(+) + NADH(2-) + formaldehyde <=> methanol + NAD(+) in the intracellular. methanol:NAD+ oxidoreductase (EC 1.1.1.244), encoded by LOC4324554 or LOC4324556 or LOC4324557 or LOC4325127 or LOC4325129 or LOC4326874 or LOC4328073 or LOC4330684 or LOC4331271 or LOC4331437 or LOC4331438 or LOC4331509 or LOC4331649 or LOC4332174 or LOC4332175 or LOC4332925 or LOC4332928 or LOC4334201 or LOC4335846 or LOC4336295 or LOC4337259 or LOC4338164 or LOC4339222 or LOC4340745 or LOC4341081 or LOC4341861 or LOC4341935 or LOC4342124 or LOC4342251 or LOC4343309 or LOC4344045 or LOC4344046 or LOC4344276 or PRX112 or LOC4344393 or LOC4344496 or LOC4345222 or LOC4346141 or LOC4346726 or LOC4347336 or LOC4347520 or LOC4347962 or LOC4347963 or LOC4349240 or LOC4349587 or LOC4351067 or LOC4351300 or LOC4351703 or LOC4352399 or LOC9267003 or LOC9267450. KEGG R00605.
- hydrogen peroxide + formaldehyde <=> methanol + dioxygen in the intracellular. Methanol:oxygen oxidereductase (EC 1.1.3.13), encoded by LOC4324554 or LOC4324556 or LOC4324557 or LOC4325127 or LOC4325129 or LOC4326874 or LOC4328073 or LOC4330684 or LOC4331271 or LOC4331437 or LOC4331438 or LOC4331509 or LOC4331649 or LOC4332174 or LOC4332175 or LOC4332925 or LOC4332928 or LOC4334201 or LOC4335846 or LOC4336295 or LOC4337259 or LOC4338164 or LOC4339222 or LOC4340745 or LOC4341081 or LOC4341861 or LOC4341935 or LOC4342124 or LOC4342251 or LOC4343309 or LOC4344045 or LOC4344046 or LOC4344276 or PRX112 or LOC4344393 or LOC4344496 or LOC4345222 or LOC4346141 or LOC4346726 or LOC4347336 or LOC4347520 or LOC4347962 or LOC4347963 or LOC4349240 or LOC4349587 or LOC4351067 or LOC4351300 or LOC4351703 or LOC4352399 or LOC9267003 or LOC9267450. KEGG R00608.
- 2 H(+) + 2 ferrocytochrome c + formaldehyde <=> methanol + 2 ferricytochrome c in the intracellular. methanol:ferricytochrome-c oxidoreductase (EC 1.1.2.7), encoded by LOC4324554 or LOC4324556 or LOC4324557 or LOC4325127 or LOC4325129 or LOC4326874 or LOC4328073 or LOC4330684 or LOC4331271 or LOC4331437 or LOC4331438 or LOC4331509 or LOC4331649 or LOC4332174 or LOC4332175 or LOC4332925 or LOC4332928 or LOC4334201 or LOC4335846 or LOC4336295 or LOC4337259 or LOC4338164 or LOC4339222 or LOC4340745 or LOC4341081 or LOC4341861 or LOC4341935 or LOC4342124 or LOC4342251 or LOC4343309 or LOC4344045 or LOC4344046 or LOC4344276 or PRX112 or LOC4344393 or LOC4344496 or LOC4345222 or LOC4346141 or LOC4346726 or LOC4347336 or LOC4347520 or LOC4347962 or LOC4347963 or LOC4349240 or LOC4349587 or LOC4351067 or LOC4351300 or LOC4351703 or LOC4352399 or LOC9267003 or LOC9267450. KEGG R01146.
- H(+) + reduced coenzyme F420 <=> H(+) + coenzyme gamma-F420-2(4-) + H2 in the intracellular. Hydrogen:Coenzyme F420 oxidoreductase (EC 1.12.98.1), encoded by LOC4335472. KEGG R03025.

Genes: LOC4325027, LOC4326074, FBA1, LOC4341496, LOC4344545, LOC4349897, LOC4332253, LOC4332356, LOC4340042, LOC4346906, LOC4348176, LOC4327493, LOC4330747, LOC4332728, LOC4339133, LOC4349723, LOC4349782, LOC9270925, LOC4327301, LOC4336113, LOC4339369, LOC4345675, LOC4347060, LOC4347383, LOC4348582, LOC4325071, LOC4332364, LOC4338912, LOC4341770, LOC4329518, LOC4335745, LOC4326249, LOC4327423, LOC4334274, LOC4336595, LOC4339682, LOC4343993, LOC4345657, LOC4348905, LOC4352871, LOC4345962, LOC4324773, LOC4334048, LOC4338868, LOC4350456, LOC4352058, LOC4337230, LOC4341713, LOC4327189, LOC4327981, LOC4350964, LOC4352281, LOC4337051, LOC4325309, LOC4325531, LOC4326138, LOC4328859, LOC4345387, LOC4346699, LOC4332293, LOC4348268, LOC4341069, LOC4341070, LOC4324554, LOC4324556, LOC4324557, LOC4325127, LOC4325129, LOC4326874, LOC4328073, LOC4330684, LOC4331271, LOC4331437, LOC4331438, LOC4331509, LOC4331649, LOC4332174, LOC4332175, LOC4332925, LOC4332928, LOC4334201, LOC4335846, LOC4336295, LOC4337259, LOC4338164, LOC4339222, LOC4340745, LOC4341081, LOC4341861, LOC4341935, LOC4342124, LOC4342251, LOC4343309, LOC4344045, LOC4344046, LOC4344276, PRX112, LOC4344393, LOC4344496, LOC4345222, LOC4346141, LOC4346726, LOC4347336, LOC4347520, LOC4347962, LOC4347963, LOC4349240, LOC4349587, LOC4351067, LOC4351300, LOC4351703, LOC4352399, LOC9267003, LOC9267450, LOC4326849, LOC4326980, LOC4328010, LOC4330673, LOC4333564, LOC4334968, LOC4337862, LOC4339859, LOC4340640, LOC4341113, LOC4343003, LOC4346159, LOC4347531, LOC4351678, LOC4352803, LOC4324263, LOC4327173, LOC4333694, LOC4337406, LOC4342564, LOC4349454, LOC4349774, LOC4351493, LOC4335472